# Protein homeostasis > ubiquitin-proteasome system > 26S proteasome > 19S regulatory particle > base subcomplex > regulatory component RPT2

Organism: Cucumis sativus
Source: MapMan bin assignment (MapMan store resource 536)

Genes assigned to this bin (2):
- csav3_3g028620
- csav3_2g008010

Identifier: 19.2.5.2.1.2
Parent bin: Protein homeostasis > ubiquitin-proteasome system > 26S proteasome > 19S regulatory particle > base subcomplex
